Gut microbiome atlas model msp_1905, a genome-scale metabolic model of unclassified Clostridiales 4 (metagenomic species pangenome msp_1905): subsystems with one or two reactions
The model file names no subsystems; reactions are grouped by the subsystem or pathway that their identifiers have in BiGG, VMH, KEGG or MetaCyc, so a group may be only a fragment of its pathway.

(aminomethyl)phosphonate degradation
1. Pyrophosphate phosphohydrolase, EC 3.6.1.1
   H2O + PPi => 2 Phosphate + 2 H+  (cytosol)

pyruvate fermentation to acetate and lactate I
1. pyruvate:NAD+ 2-oxidoreductase (CoA-acetylating), EC 1.2.4.1, 1.8.1.4, 2.3.1.12, 1.2.1.51
   NAD + CoA + Pyruvate => NADH + CO2 + Acetyl-CoA  (cytosol)

superoxide radicals degradation
1. Superoxide:superoxide oxidoreductase, EC 1.15.1.1
   2 O2- => O2 + H2O2  (cytosol)

D-Alanine metabolism
1. L-Alanine racemase, EC 5.1.1.1
   L-Alanine <=> D-Alanine  (cytosol)
2. D-AlanineD-Alanine ligase (ADP-forming), EC 6.3.2.4
   ATP + 2 D-Alanine => ADP + Phosphate + H+ + Ala-Ala  (cytosol)

Synthesis and degradation of ketone bodies
1. (S)-3-Hydroxy-3-methylglutaryl-CoA acetoacetate-lyase, EC 4.1.3.4
   HMG-CoA <=> Acetyl-CoA + Acetoacetate  (cytosol)
2. Succinyl-CoA:3-oxo-acid CoA-transferase, EC 2.8.3.5
   Succinyl-CoA + Acetoacetate <=> Succinate + Acetoacetyl-CoA  (cytosol)

Glutathione metabolism
1. glutathione hydralase (periplasmic), EC 2.3.2.2, 3.4.11.4
   H2O + GSH <=> L-Glutamate + Cys-Gly  (cytosol)
2. membrane alanyl aminopeptidase, EC 3.4.11.2, 3.4.11.1, 3.4.11.23, 3.4.13.3
   H2O + Cys-Gly <=> Glycine + L-Cysteine  (cytosol)

Phosphonate and phosphinate metabolism
1. Phosphoenolpyruvate 2,3-phosphonomutase, EC 5.4.2.9
   Phosphoenolpyruvate => H+ + 3-Phosphonopyruvate  (cytosol)
2. (2-Aminoethyl)phosphonate:pyruvate aminotransferase, EC 2.6.1.37
   Pyruvate + Ciliatine <=> L-Alanine + Phosphonoacetaldehyde  (cytosol)

Methane metabolism
1. ATP:D-fructose-6-phosphate 1-phosphotransferase, EC 2.7.1.11
   ATP + D-fructose-6-phosphate => ADP + D-fructose-1,6-bisphosphate  (cytosol)
2. D-Fructose-1,6-bisphosphate D-glyceraldehyde-3-phosphate-lyase, EC 4.1.2.13
   D-fructose-1,6-bisphosphate <=> Glycerone-phosphate + Glyceraldehyde3-phosphate  (cytosol)

beta-Alanine metabolism
1. 3-Aminopropanoate:2-oxoglutarate aminotransferase, EC 2.6.1.19, 2.6.1.55
   2-Oxoglutarate + beta-Alanine <=> L-Glutamate + 3-Oxopropanoate  (cytosol)

Carbon fixation in photosynthetic organisms
1. D-Fructose 6-phosphate:D-glyceraldehyde-3-phosphate glycolaldehyde, EC 2.2.1.1
   D-fructose-6-phosphate + Glyceraldehyde3-phosphate <=> D-Xylulose5-phosphate + D-Erythrose4-phosphate  (cytosol)
2. Sedoheptulose 1,7-bisphosphate D-glyceraldehyde-3-phosphate-lyase, EC 4.1.2.13
   Sedoheptulose 1,7-bisphosphate <=> Glycerone-phosphate + D-Erythrose4-phosphate  (cytosol)

Histidine metabolism
1. 1-(5-Phospho-D-ribosyl)-ATP:pyrophosphate phosphoribosyl-transferase, EC 2.4.2.17
   ATP + PRPP => PPi + Phosphoribosyl-ATP  (cytosol)
2. L-Histidinol-phosphate phosphohydrolase, EC 3.1.3.15
   H2O + L-histidinol-phosphate => Phosphate + H+ + L-Histidinol  (cytosol)

Valine, leucine and isoleucine biosynthesis
1. 3-Carboxy-3-hydroxy-4-methylpentanoate 3-methyl-2-oxobutanoate-lyase, EC 2.3.3.13, 4.1.3.12
   H2O + Acetyl-CoA + 3-Methyl-2-oxobutanoate => CoA + H+ + 2-Isopropylmalate  (cytosol)

Toluene degradation
1. 4-hydroxybenzaldehyde:NAD+ oxidoreductase, EC 1.2.1.28, 1.2.1.64, 1.2.1.67
   H2O + NAD + p-Hydroxybenzaldehyde => NADH + 2 H+ + 4-Hydroxybenzoate  (cytosol)

D-arabinose degradation II
1. D-Arabinose ketol-isomerase, EC 5.3.1.3
   D-Arabinose <=> D-Ribulose  (cytosol)

sedoheptulose bisphosphate bypass
1. ATP:Sedoheptulose 7-phosphate 1-phosphotransferase, EC 2.7.1.11
   ATP + Sedoheptulose7-phosphate => ADP + Sedoheptulose 1,7-bisphosphate  (cytosol)

L-lysine biosynthesis I
1. L-Aspartate-4-semialdehyde hydro-lyase (adding pyruvate and, EC 4.2.1.52
   Pyruvate + L-Aspartate4-semialdehyde => 2 H2O + H+ + Dihydrodipicolinate  (cytosol)

Cyanoamino acid metabolism
1. amygdalin beta-glucosidase, EC 3.2.1.117
   H2O + (R)-Amygdalin => D-Glucose + (R)-Prunasin  (cytosol)
2. (R)-Prunasin beta-D-glucohydrolase, EC 3.2.1.118
   H2O + (R)-Prunasin => D-Glucose + Mandelonitrile  (cytosol)

Tyrosine metabolism
1. 4-Hydroxyphenylacetate:CoA ligase (AMP-forming), EC 6.2.1.30, 6.2.1.-
   ATP + CoA + H+ + 4-Hydroxyphenylacetate => PPi + AMP + 4-Hydroxyphenylacetyl-CoA  (cytosol)
2. 3,4-Dihydroxyphenylethyleneglycol:NAD+ oxidoreductase, EC 1.1.1.1
   NADH + H+ + 3,4-Dihydroxymandelaldehyde => NAD + 3,4-Dihydroxyphenylethyleneglycol  (cytosol)

glycocholate metabolism (bacteria)
1. 3alpha,7alpha,12alpha-Trihydroxy-5beta-cholanate:NAD+, EC 1.1.1.159
   NADH + H+ + 3alpha,12alpha-Dihydroxy-7-oxo-5beta-cholanate => NAD + Cholate  (cytosol)

Aminobenzoate degradation
1. 4-Nitrophenyl phosphate phosphohydrolase, EC 3.1.3.1, 3.1.3.2, 3.1.3.41
   H2O + 4-Nitrophenyl phosphate => Phosphate + H+ + PNP  (cytosol)

superpathway of pentose and pentitol degradation
1. D-Arabinonate hydro-lyase, EC 4.2.1.5
   D-Arabinonate => H2O + 2-Dehydro-3-deoxy-D-xylonate  (cytosol)

methylglyoxal degradation VI
1. (R)-Propane-1,2-diol:NAD+ oxidoreductase, EC 1.1.1.77
   NADH + H+ + D-Lactaldehyde => NAD + (R)-1,2-Propanediol  (cytosol)

Biotin metabolism
1. 6-Carboxyhexanoyl-CoA:L-alanine C-carboxyhexanoyltransferase, EC 2.3.1.47
   L-Alanine + H+ + Pimeloyl-CoA => CoA + CO2 + 8-Amino-7-oxononanoate  (cytosol)

Lysine degradation
1. 5,10-Methylenetetrahydrofolate:glycine hydroxymethyltransferase, EC 2.1.2.1, 4.1.2.-
   Glycine + 4-Trimethylammoniobutanal <=> 3-Hydroxy-N6,N6,N6-trimethyl-L-lysine  (cytosol)
2. N6-Acetyl-L-lysine:2-oxoglutarate aminotransferase, EC 2.6.1.39, 2.6.1.65, 2.6.1.-
   2-Oxoglutarate + N6-Acetyl-L-lysine <=> L-Glutamate + 2-Oxo-6-acetamidocaproate  (cytosol)

Lipopolysaccharide biosynthesis
1. CTP:3-deoxy-D-manno-octulosonate cytidylyltransferase, EC 2.7.7.38
   CTP + KDO => PPi + CMP-KDO  (cytosol)
2. UDP-2,3-bis(3-hydroxytetradecanoyl)-beta-D-glucosamine:2,3-bis-(3-, EC 2.4.1.182
   UDP-2,3-bis(3-hydroxytetradecanoyl)glucosamine + Lipid X <=> UDP + Lipid A disaccharide  (cytosol)

superpathway of seleno-compound metabolism
1. O3-Acetyl-L-serine acetate-lyase (adding hydrogen sulfide), EC 2.5.1.47
   O-Acetyl-L-serine + Selenide <=> Acetate + H+ + Selenocysteine  (cytosol)

D-Arginine and D-ornithine metabolism
1. D-threo-2,4-diaminopentanoate:NADP+ oxidoreductase(phosphorylating), EC 1.2.1.12, 1.4.1.12
   H2O + NADP + 2,4-Diaminopentanoate <=> NADPH + NH3 + H+ + 2-Amino-4-oxopentanoate  (cytosol)

lactose degradation II
1. 3-Ketolactose galactohydrolase, EC 3.2.1.23
   H2O + 3-Ketolactose => beta-D-Glucose + 3-Keto-beta-D-galactose  (cytosol)

Phenylpropanoid biosynthesis
1. beta-D-Glucosyl-2-coumarinate glucohydrolase, EC 3.2.1.21
   H2O + beta-D-Glucosyl-2-coumarinate => D-Glucose + 2-Coumarinate  (cytosol)

Polycyclic aromatic hydrocarbon degradation
1. cis-4,5-dihydroxycyclohexa-1(6),2-diene-1,2-dicarboxylate:NAD+, EC 1.3.1.64
   NAD + Phthalate-4,5-cis-dihydrodiol => NADH + H+ + 4,5-Dihydroxyphthalate  (cytosol)

poly(ribitol phosphate) wall teichoic acid biosynthesis I (B. subtilis)
1. UDP-N-acetyl-D-mannosamine:N-acetyl-beta-D-, EC 2.4.1.187
   UDP-N-acetyl-D-mannosamine + Undecaprenyl diphospho N-acetyl-glucosamine <=> UDP + N-Acetyl-beta-D-mannosaminyl-1,4-N-acetyl-D- glucosaminyldiphosphoundecaprenol  (cytosol)

Butirosin and neomycin biosynthesis
1. FMNH2:NADP+ oxidoreductase, EC 1.5.1.29
   NADPH + FMN + H+ => NADP + FMNH2  (cytosol)

Biosynthesis of ansamycins
1. sedoheptulose-7-phosphate:D-glyceraldehyde-3-phosphate, EC 2.2.1.1
   ribose-5-phosphate + Aminofructose 6-phosphate => Sedoheptulose7-phosphate + Iminoerythrose 4-phosphate  (cytosol)

Naphthalene degradation
1. alcohol:NAD+ oxidoreductase, EC 1.1.1.1
   NADH + H+ + 1-Naphthaldehyde => NAD + 1-Naphthalenemethanol  (cytosol)
2. alcohol:NAD+ oxidoreductase, EC 1.1.1.1
   NADH + H+ + 2-Naphthaldehyde => NAD + (2-Naphthyl)methanol  (cytosol)

Metabolism of xenobiotics by cytochrome P450
1. 1,2-Dihydronaphthalene-1,2-diol dehydrogenase, EC 1.3.1.20
   NADP + 1,2-Dihydronaphthalene-1,2-diol => NADPH + H+ + 1,2-Naphthalenediol  (cytosol)

long-chain fatty acid activation
1. fatty-acid--CoA ligase (tetradecanoate), EC 6.2.1.3
   ATP + CoA + H+ + Myristic acid => PPi + AMP + Myristoyl-CoA  (cytosol)

Fatty Acid Degradation
1. primary_alcohol:NAD+ oxidoreductase, EC 1.1.1.1, 1.1.1.71
   NADH + H+ + RCHO => NAD + 1-Alcohol  (cytosol)
2. Rubredoxin:NAD+ oxidoreductase, EC 1.18.1.1, 1.18.1.4
   NAD + Reduced rubredoxin <=> NADH + H+ + Oxidized rubredoxin  (cytosol)

Ether lipid metabolism
1. rxn06663, EC 1.1.1.101
   NADPH + H+ + O-Alkylglycerone phosphate => NADP + 1-Alkyl-sn-glycero-3-phosphate  (cytosol)

Glycosphingolipid biosynthesis - ganglio series
1. N-Acetyl-D-galactosaminyl-(N-acetylneuraminyl)-D-galactosyl-D-, EC 3.2.1.52
   H2O + GM2 => N-Acetyl-D-chondrosamine + GM3  (cytosol)

UREA CYCLE
1. rxn07456, EC 6.3.5.5
   2 ATP + NH3 + H2CO3 => 2 ADP + Phosphate + H+ + Carbamoylphosphate  (cytosol)

vancomycin resistance I
1. D-Ala-D-Ala dipeptidase, EC 3.4.13.22, 3.4.17.14
   H2O + Ala-Ala <=> 2 D-Alanine  (cytosol)

Biosynthesis of unsaturated fatty acids
1. rxn07573, EC 1.1.1.-
   NADPH + H+ + 3-Oxostearoyl-CoA => NADP + 3-Hydroxystearoyl-CoA  (cytosol)

Lipoic acid metabolism
1. ATP:lipoate adenylyltransferase, EC 2.7.7.63
   ATP + H+ + Lipoate <=> PPi + Lipoyl-AMP  (cytosol)
2. rxn07585, EC 2.7.7.63
   Lipoyl-AMP + Apoprotein => AMP + H+ + Protein N6-(lipoyl)lysine  (cytosol)

superpathway of cytosolic glycolysis (plants), pyruvate dehydrogenase and TCA cycle
1. 2-Oxogluterate dehydrogenase, EC 1.2.4.2, 1.8.1.4, 2.3.1.61
   NAD + CoA + 2-Oxoglutarate => NADH + CO2 + Succinyl-CoA  (cytosol)

superpathway of fatty acid biosynthesis II (plant)
1. fatty-acyl-ACP hydrolase, EC 3.1.2.14
   H2O + Palmitoyl-ACP => H+ + Palmitate + ACP  (cytosol)

superpathway of phospholipid biosynthesis I (bacteria)
1. stearoyl-glycerol-3-phosphate O-acyltransferase, EC 2.3.1.15
   Glycerol-3-phosphate + strcoa => CoA + 1-octadecanoyl-sn-glycerol 3-phosphate  (cytosol)

Flavone and flavonol biosynthesis
1. beta-D-glucuronoside glucuronosohydrolase, EC 3.2.1.31
   H2O + Luteolin 7-O-[beta-D-glucuronosyl-(1->2)-beta-D-glucuronide]-4'-O-beta-D- glucuronide => Glucuronate + Luteolin 7-O-beta-D-diglucuronide  (cytosol)

Retinol metabolism
1. retinol: NADP+ oxidoreductase, EC 1.1.1.-, 1.1.1.300
   NADPH + H+ + Retinal => NADP + Retinol  (cytosol)

sulfide oxidation III (persulfide dioxygenase)
1. S-sulfanylglutathione:oxygen oxidoreductase, EC 1.13.11.18
   H2O + O2 + S-Sulfanylglutathione => GSH + Sulfite  (cytosol)

Chloroalkane and chloroalkene degradation
1. trans-3-Chloro-2-propene-1-ol:NAD+ oxidoreductase, EC 1.1.1.1
   NAD + trans-3-Chloro-2-propene-1-ol <=> NADH + H+ + 3-Chloroallyl aldehyde  (cytosol)
2. cis-3-Chloro-2-propene-1-ol:NAD+ oxidoreductase, EC 1.1.1.1
   NAD + cis-3-Chloro-2-propene-1-ol <=> NADH + H+ + cis-3-Chloroallyl aldehyde  (cytosol)

ATP biosynthesis
1. ATP synthase (four protons for one ATP) (periplasm), EC 3.6.3.14, 7.1.2.2
   ADP [cytosol] + Phosphate [cytosol] + 4 H+ [extracellularC] => H2O [cytosol] + ATP [cytosol] + 3 H+ [cytosol]

L-leucine degradation I
1. 4-Methyl-2-oxopentanoate:NAD+ oxidoreductase, EC 1.2.1.25
   ADP + Phosphate + Isovaleryl-CoA => ATP + CoA + Isovaleric acid  (cytosol)